Pantothenate and CoA biosynthesis - Paenibacillus marchantiae
KEGG pathway pmah00770
Organism: Paenibacillus marchantiae (Prokaryotes > Bacteria > Bacilli > Paenibacillus)
Genes are placed on KEGG's reference pathway by orthology. The organism may not use every step.
Class: Metabolism > Metabolism of cofactors and vitamins

Pantothenate biosynthesis, valine/L-aspartate => pantothenate (module M00119, complete in this genome)
1) L-Valine <=> 3-Methyl-2-oxobutanoic acid. L-Valine + 2-Oxoglutarate <=> 3-Methyl-2-oxobutanoic acid + L-Glutamate (R01214, EC 2.6.1.42). Catalysed by branched-chain amino acid aminotransferase: PTQ21_22705, ilvE (PTQ21_30260).
2) 3-Methyl-2-oxobutanoic acid => 2-Dehydropantoate. 5,10-Methylenetetrahydrofolate + 3-Methyl-2-oxobutanoic acid + H2O <=> Tetrahydrofolate + 2-Dehydropantoate (R01226, EC 2.1.2.11). Catalysed by 3-methyl-2-oxobutanoate hydroxymethyltransferase: panB (PTQ21_25340).
3) 2-Dehydropantoate <=> (R)-Pantoate. (R)-Pantoate + NADP+ <=> 2-Dehydropantoate + NADPH + H+ (R02472, EC 1.1.1.169). Catalysed by 2-dehydropantoate 2-reductase: PTQ21_23295, PTQ21_27445, PTQ21_09100.
4) New starting compound: L-Aspartate => beta-Alanine. L-Aspartate <=> beta-Alanine + CO2 (R00489, EC 4.1.1.11). Catalysed by aspartate 1-decarboxylase: PTQ21_25330.
5) (R)-Pantoate + beta-Alanine => Pantothenate. ATP + (R)-Pantoate + beta-Alanine <=> AMP + Diphosphate + Pantothenate (R02473, EC 6.3.2.1). Catalysed by pantoate--beta-alanine ligase: panC (PTQ21_25335).

Coenzyme A biosynthesis, pantothenate => CoA (module M00120, complete in this genome)
1) Pantothenate => D-4'-Phosphopantothenate. ATP + Pantothenate <=> ADP + D-4'-Phosphopantothenate (R03018, EC 2.7.1.33). Catalysed by type I pantothenate kinase: coaA (PTQ21_13930); type III pantothenate kinase: PTQ21_05495.
2) D-4'-Phosphopantothenate => (R)-4'-Phosphopantothenoyl-L-cysteine. CTP + D-4'-Phosphopantothenate + L-Cysteine <=> CMP + Diphosphate + (R)-4'-Phosphopantothenoyl-L-cysteine (R04231, EC 6.3.2.5). Catalysed by phosphopantothenoylcysteine decarboxylase / phosphopantothenate---cysteine ligase: coaBC (PTQ21_26585).
3) (R)-4'-Phosphopantothenoyl-L-cysteine => Pantetheine 4'-phosphate. (R)-4'-Phosphopantothenoyl-L-cysteine <=> Pantetheine 4'-phosphate + CO2 (R03269, EC 4.1.1.36). Catalysed by phosphopantothenoylcysteine decarboxylase / phosphopantothenate---cysteine ligase: coaBC.
4) Pantetheine 4'-phosphate <=> Dephospho-CoA. ATP + Pantetheine 4'-phosphate <=> Diphosphate + Dephospho-CoA (R03035, EC 2.7.7.3). Catalysed by pantetheine-phosphate adenylyltransferase: coaD (PTQ21_16240).
5) Dephospho-CoA => CoA. ATP + Dephospho-CoA <=> ADP + CoA (R00130, EC 2.7.1.24). Catalysed by dephospho-CoA kinase: coaE (PTQ21_14970).

Pyrimidine degradation, uracil => beta-alanine, thymine => 3-aminoisobutanoate (module M00046, complete in this genome)
1) Uracil <=> 5,6-Dihydrouracil. 5,6-Dihydrouracil + NAD+ <=> Uracil + NADH + H+ (R00977, EC 1.3.1.1). Catalysed by dihydropyrimidine dehydrogenase (NAD+) subunit PreT: PTQ21_02650; dihydropyrimidine dehydrogenase (NAD+) subunit PreA: preA (PTQ21_02645).
2) 5,6-Dihydrouracil => 3-Ureidopropionate. 5,6-Dihydrouracil + H2O <=> 3-Ureidopropionate (R02269, EC 3.5.2.2). Catalysed by dihydropyrimidinase: hydA (PTQ21_02640).
3) 3-Ureidopropionate => beta-Alanine. 3-Ureidopropionate + H2O <=> beta-Alanine + CO2 + Ammonia (R00905, EC 3.5.1.6). Catalysed by beta-ureidopropionase: PTQ21_02655.
4) New starting compound: Thymine => (R)-5,6-Dihydrothymine. (R)-5,6-Dihydrothymine + NAD+ <=> Thymine + NADH + H+ (R11026, EC 1.3.1.1). Catalysed by dihydropyrimidine dehydrogenase (NAD+) subunit PreT: PTQ21_02650; dihydropyrimidine dehydrogenase (NAD+) subunit PreA: preA.
5) (R)-5,6-Dihydrothymine => (R)-3-Ureidoisobutyrate. (R)-5,6-Dihydrothymine + H2O <=> (R)-3-Ureidoisobutyrate (R03055, EC 3.5.2.2). Catalysed by dihydropyrimidinase: hydA.
6) (R)-3-Ureidoisobutyrate => (R)-3-Amino-2-methylpropanoate. (R)-3-Ureidoisobutyrate + H2O <=> (R)-3-Amino-2-methylpropanoate + CO2 + Ammonia (R04666, EC 3.5.1.6). Catalysed by beta-ureidopropionase: PTQ21_02655.

Further reactions
* 3-Aminopropanal => beta-Alanine. 3-Aminopropanal + NAD+ + H2O <=> beta-Alanine + NADH + H+ (R00904, EC 1.2.1.3). Catalysed by aldehyde dehydrogenase (NAD+): PTQ21_24365, PTQ21_21380.
* CoA + Apo-[acyl-carrier protein] => Acyl-carrier protein + Adenosine 3',5'-bisphosphate. CoA + Apo-[acyl-carrier protein] <=> Adenosine 3',5'-bisphosphate + Acyl-carrier protein (R01625, EC 2.7.8.7, 2.7.8.-). Catalysed by holo-[acyl-carrier protein] synthase: acpS (PTQ21_08415); 4'-phosphopantetheinyl transferase: PTQ21_04215.
* Pyruvate => (S)-2-Acetolactate. (S)-2-Acetolactate + CO2 <=> 2 Pyruvate (R00226, EC 2.2.1.6). Catalysed by acetolactate synthase I/II/III large subunit: ilvB (PTQ21_14100), PTQ21_14775; acetolactate synthase I/III small subunit: ilvN (PTQ21_14105).
* (S)-2-Acetolactate => (R)-2,3-Dihydroxy-3-methylbutanoate. (R)-2,3-Dihydroxy-3-methylbutanoate + NADP+ <=> (S)-2-Acetolactate + NADPH + H+ (R04439, EC 1.1.1.86). Catalysed by ketol-acid reductoisomerase: ilvC (PTQ21_14110).
* (R)-2,3-Dihydroxy-3-methylbutanoate => 3-Methyl-2-oxobutanoic acid. (R)-2,3-Dihydroxy-3-methylbutanoate <=> 3-Methyl-2-oxobutanoic acid + H2O (R04441, EC 4.2.1.9). Catalysed by dihydroxy-acid dehydratase: ilvD (PTQ21_29920).
* Pantetheine => Pantetheine 4'-phosphate. ATP + Pantetheine <=> ADP + Pantetheine 4'-phosphate (R02971, EC 2.7.1.33). Catalysed by type I pantothenate kinase: coaA; type III pantothenate kinase: PTQ21_05495.
* N-((R)-Pantothenoyl)-L-cysteine => (R)-4'-Phosphopantothenoyl-L-cysteine. ATP + N-((R)-Pantothenoyl)-L-cysteine <=> ADP + (R)-4'-Phosphopantothenoyl-L-cysteine (R04391, EC 2.7.1.33). Catalysed by type I pantothenate kinase: coaA; type III pantothenate kinase: PTQ21_05495.

Modules complete in this genome
* Valine/isoleucine biosynthesis, pyruvate => valine / 2-oxobutanoate => isoleucine (M00019)
* Pyrimidine degradation, uracil => beta-alanine, thymine => 3-aminoisobutanoate (M00046)
* Pantothenate biosynthesis, valine/L-aspartate => pantothenate (M00119)
* Coenzyme A biosynthesis, pantothenate => CoA (M00120)
